Organism: Aureimonas jatrophae. Proteins placed by automatic annotation (unreviewed entries).

Sub-pathway: D-glyceraldehyde 3-phosphate and glycerone phosphate from D-glucose
Step 2 of 4: glucose-6-phosphate isomerase (EC 5.3.1.9). Genes: pgi (SAMN05192530_101883, A0A1H0DNU3)
  alpha-D-glucose 6-phosphate = beta-D-fructose 6-phosphate [RHEA:11816]
Step 4 of 4: fructose-bisphosphate aldolase (EC 4.1.2.13). Genes: SAMN05192530_106195 (A0A1H0JI97)
  beta-D-fructose 1,6-bisphosphate = D-glyceraldehyde 3-phosphate + dihydroxyacetone phosphate [RHEA:14729]

Sub-pathway: D-glyceraldehyde 3-phosphate from glycerone phosphate
Step 1 of 1: triose-phosphate isomerase (EC 5.3.1.1). Genes: tpiA (SAMN05192530_103404, A0A1H0GX73), SAMN05192530_106196 (A0A1H0JIB6)
  D-glyceraldehyde 3-phosphate = dihydroxyacetone phosphate [RHEA:18585]

Sub-pathway: pyruvate from D-glyceraldehyde 3-phosphate
Step 2 of 5: phosphoglycerate kinase (EC 2.7.2.3). Genes: pgk (SAMN05192530_101299, A0A1H0CGN2)
  (2R)-3-phosphoglycerate + ATP = (2R)-3-phospho-glyceroyl phosphate + ADP [RHEA:14801]
Step 3 of 5: phosphoglycerate mutase (2,3-diphosphoglycerate-dependent) (EC 5.4.2.11); phosphoglycerate mutase (2,3-diphosphoglycerate-independent) (EC 5.4.2.12). Genes: gpmA (SAMN05192530_101221, A0A1H0CB32)
  (2R)-2-phosphoglycerate = (2R)-3-phosphoglycerate [RHEA:15901]
Step 4 of 5: phosphopyruvate hydratase (EC 4.2.1.11). Genes: eno (SAMN05192530_103407, A0A1H0GYC5)
  (2R)-2-phosphoglycerate = phosphoenolpyruvate + H2O [RHEA:10164]
Step 5 of 5: pyruvate kinase (EC 2.7.1.40). Genes: SAMN05192530_105133 (A0A1H0IGE7)
  pyruvate + ATP = phosphoenolpyruvate + ADP + H(+) [RHEA:18157]

Pathway: glycolysis (carbohydrate degradation) in Aureimonas jatrophae.
